Organism: Zostera marina
Source: MapMan bin assignment (PLAZA 5.0)

Small subunit (1):
Zosma02g19160

Large subunit (1):
Zosma06g23340

MapMan bin: RNA biosynthesis > RNA polymerase III-dependent transcription > TFIIIf transcription factor heterodimer
Identifier: 15.4.6
Parent bin: RNA biosynthesis > RNA polymerase III-dependent transcription
Child terms with annotated genes: RNA biosynthesis > RNA polymerase III-dependent transcription > TFIIIf transcription factor heterodimer > small subunit (1); RNA biosynthesis > RNA polymerase III-dependent transcription > TFIIIf transcription factor heterodimer > large subunit (1)
